A KEGG organism pathway
Organism: Peterkaempfera bronchialis (Prokaryotes > Bacteria > Actinomycetota > Peterkaempfera)
Genes are placed on KEGG's reference pathway by orthology. The organism may not use every step.

Reaction sequence 1 (genes listed for only part of it):
1) L-Aspartate => 4-Phospho-L-aspartate. ATP + L-Aspartate <=> ADP + 4-Phospho-L-aspartate (R00480, EC 2.7.2.4). Catalysed by aspartate kinase: C7M71_016575.
2) 4-Phospho-L-aspartate => L-Aspartate 4-semialdehyde. L-Aspartate 4-semialdehyde + Orthophosphate + NADP+ <=> 4-Phospho-L-aspartate + NADPH + H+ (R02291, EC 1.2.1.11). Catalysed by aspartate-semialdehyde dehydrogenase: C7M71_016580.
3) L-Aspartate 4-semialdehyde <=> L-Homoserine. L-Homoserine + NAD+ <=> L-Aspartate 4-semialdehyde + NADH + H+ (R01773, EC 1.1.1.3). Catalysed by homoserine dehydrogenase: C7M71_020665. Alternatively: L-Homoserine + NADP+ <=> L-Aspartate 4-semialdehyde + NADPH + H+ (R01775, EC 1.1.1.3). Catalysed by homoserine dehydrogenase: C7M71_020665.
4) L-Homoserine <=> O-Succinyl-L-homoserine. Succinyl-CoA + L-Homoserine <=> CoA + O-Succinyl-L-homoserine (R01777, EC 2.3.1.46). Catalysed by homoserine O-acetyltransferase/O-succinyltransferase: C7M71_027185.
5) O-Succinyl-L-homoserine => L-Cystathionine. O-Succinyl-L-homoserine + L-Cysteine <=> L-Cystathionine + Succinate (R03260, EC 2.5.1.48). Catalysed by cystathionine gamma-synthase: C7M71_019145.
6) From the product of step 3: L-Homoserine => O-Phospho-L-homoserine. ATP + L-Homoserine <=> ADP + O-Phospho-L-homoserine (R01771, EC 2.7.1.39). Catalysed by homoserine kinase: C7M71_020675.
7) O-Phospho-L-homoserine => L-Cystathionine. Reaction R13363. No gene is listed for this step.
8) L-Cystathionine => L-Homocysteine. L-Cystathionine + H2O <=> L-Homocysteine + Ammonia + Pyruvate (R01286, EC 4.4.1.13). Catalysed by cysteine-S-conjugate beta-lyase: C7M71_003915.
9) L-Homocysteine => L-Methionine. 5-Methyltetrahydrofolate + L-Homocysteine <=> Tetrahydrofolate + L-Methionine (R00946, EC 2.1.1.13). Catalysed by 5-methyltetrahydrofolate--homocysteine methyltransferase: metH (C7M71_027690). Alternatively: 5-Methyltetrahydropteroyltri-L-glutamate + L-Homocysteine <=> Tetrahydropteroyltri-L-glutamate + L-Methionine (R04405, EC 2.1.1.14). Catalysed by 5-methyltetrahydropteroyltriglutamate--homocysteine methyltransferase: C7M71_029450.

Reaction sequence 2 (genes listed for only part of it):
1) L-Methionine => S-Adenosyl-L-methionine. Orthophosphate + Diphosphate + S-Adenosyl-L-methionine <=> ATP + L-Methionine + H2O (R00177, EC 2.5.1.6). Catalysed by S-adenosylmethionine synthetase: C7M71_028515.
2) S-Adenosyl-L-methionine => S-Adenosyl-L-homocysteine. Reaction R04858. No gene is listed for this step.
3) S-Adenosyl-L-homocysteine => L-Homocysteine. S-Adenosyl-L-homocysteine + H2O <=> Adenosine + L-Homocysteine (R00192, EC 3.13.2.1). Catalysed by adenosylhomocysteinase: C7M71_010555, C7M71_011295.
4) L-Serine + L-Homocysteine => L-Cystathionine. L-Serine + L-Homocysteine <=> L-Cystathionine + H2O (R01290, EC 4.2.1.22). Catalysed by cystathionine beta-synthase: C7M71_019105.

Further reactions:
  S-Adenosylmethioninamine => 5'-Methylthioadenosine. S-Adenosylmethioninamine + Putrescine <=> 5'-Methylthioadenosine + Spermidine (R01920, EC 2.5.1.16). Catalysed by spermidine synthase: C7M71_014350.
  5'-Methylthioadenosine => S-Methyl-5-thio-D-ribose 1-phosphate. 5'-Methylthioadenosine + Orthophosphate <=> Adenine + S-Methyl-5-thio-D-ribose 1-phosphate (R01402, EC 2.4.2.28). Catalysed by 5'-methylthioadenosine phosphorylase: C7M71_018475; purine-nucleoside/S-methyl-5'-thioadenosine phosphorylase / adenosine deaminase: pgeF (C7M71_006080).
  S-Methyl-5-thio-D-ribose 1-phosphate <=> S-Methyl-5-thio-D-ribulose 1-phosphate (R04420, EC 5.3.1.23). Catalysed by methylthioribose-1-phosphate isomerase: mtnA (C7M71_010485).
  O-Acetyl-L-serine + Hydrogen sulfide => L-Cysteine. O-Acetyl-L-serine + Hydrogen sulfide <=> L-Cysteine + Acetate (R00897, EC 2.5.1.47). Catalysed by cysteine synthase: C7M71_003515.
  L-Methionine => Methanethiol. L-Methionine + H2O <=> Methanethiol + Ammonia + 2-Oxobutanoate (R00654, EC 4.4.1.11). Catalysed by methionine-gamma-lyase: C7M71_026825.
  Methanethiol => L-Methionine. O-Acetyl-L-homoserine + Methanethiol <=> L-Methionine + Acetate (R00651, EC 2.5.1.49). Catalysed by O-acetylhomoserine (thiol)-lyase: C7M71_027190.
  L-Homocysteine => L-Methionine. S-Methyl-L-methionine + L-Homocysteine <=> 2 L-Methionine (R11063, EC 2.1.1.10). Catalysed by homocysteine S-methyltransferase: C7M71_003190.
  L-Homoserine => O-Acetyl-L-homoserine. Acetyl-CoA + L-Homoserine <=> CoA + O-Acetyl-L-homoserine (R01776, EC 2.3.1.31). Catalysed by homoserine O-acetyltransferase/O-succinyltransferase: C7M71_027185.
  O-Acetyl-L-homoserine => L-Homocysteine. O-Acetyl-L-homoserine + Hydrogen sulfide <=> L-Homocysteine + Acetate (R01287, EC 2.5.1.49). Catalysed by O-acetylhomoserine (thiol)-lyase: C7M71_027190.
  O-Acetyl-L-homoserine => L-Homocysteine. O-Acetyl-L-homoserine + Thiosulfate + Thioredoxin + H+ <=> L-Homocysteine + Sulfite + Thioredoxin disulfide + Acetate (R02026). Catalysed by cystathionine gamma-synthase: C7M71_019145; O-acetylhomoserine (thiol)-lyase: C7M71_027190.
  O-Acetyl-L-homoserine => L-Cystathionine. O-Acetyl-L-homoserine + L-Cysteine <=> L-Cystathionine + Acetate (R03217, EC 2.5.1.48). Catalysed by cystathionine gamma-synthase: C7M71_019145.
  O-Succinyl-L-homoserine => 2-Oxobutanoate. O-Succinyl-L-homoserine + H2O <=> 2-Oxobutanoate + Succinate + Ammonia (R00999, EC 2.5.1.48). Catalysed by cystathionine gamma-synthase: C7M71_019145.
  2-Oxobutanoate <=> (S)-2-Aminobutanoate. (S)-2-Aminobutanoate + 2-Oxoglutarate <=> 2-Oxobutanoate + L-Glutamate (R10991, EC 2.6.1.42). Catalysed by branched-chain amino acid aminotransferase: C7M71_021285, C7M71_028120.
  O-Succinyl-L-homoserine => L-Homocysteine. O-Succinyl-L-homoserine + Hydrogen sulfide <=> L-Homocysteine + Succinate (R01288, EC 2.5.1.48). Catalysed by cystathionine gamma-synthase: C7M71_019145.
  L-Cysteine <=> Pyruvate. L-Cysteine + H2O <=> Hydrogen sulfide + Pyruvate + Ammonia (R00782, EC 4.4.1.13). Catalysed by cysteine-S-conjugate beta-lyase: C7M71_003915.
  3-Sulfino-L-alanine => 3-Sulfinylpyruvate. 3-Sulfino-L-alanine + 2-Oxoglutarate <=> 3-Sulfinylpyruvate + L-Glutamate (R02619, EC 2.6.1.1). Catalysed by aspartate aminotransferase: C7M71_012130.
  Mercaptopyruvate => Pyruvate. Mercaptopyruvate + Thioredoxin <=> Hydrogen sulfide + Pyruvate + Thioredoxin disulfide (R03105, EC 2.8.1.2). Catalysed by thiosulfate/3-mercaptopyruvate sulfurtransferase: C7M71_013470, C7M71_022880.
  L-Cysteine <=> Mercaptopyruvate. L-Cysteine + 2-Oxoglutarate <=> Mercaptopyruvate + Glutamate (R00896, EC 2.6.1.1). Catalysed by aspartate aminotransferase: C7M71_012130.
  L-Cysteate <=> 3-Sulfopyruvate. L-Cysteate + 2-Oxoglutarate <=> 3-Sulfopyruvate + L-Glutamate (R02433, EC 2.6.1.1). Catalysed by aspartate aminotransferase: C7M71_012130.
  L-Cystine => Thiocysteine. L-Cystine + H2O <=> Pyruvate + Ammonia + Thiocysteine (R02408, EC 4.4.1.13). Catalysed by cysteine-S-conjugate beta-lyase: C7M71_003915.
  L-Serine => Dehydroalanine. L-Serine <=> Dehydroalanine + H2O (R00590, EC 4.3.1.17). Catalysed by L-serine dehydratase: C7M71_021105.
  O-Phospho-L-serine <=> 3-Phosphonooxypyruvate. O-Phospho-L-serine + 2-Oxoglutarate <=> 3-Phosphonooxypyruvate + L-Glutamate (R04173, EC 2.6.1.52). Catalysed by phosphoserine aminotransferase: C7M71_012535.
  3-Phosphonooxypyruvate <=> 3-Phospho-D-glycerate. 3-Phospho-D-glycerate + NAD+ <=> 3-Phosphonooxypyruvate + NADH + H+ (R01513, EC 1.1.1.95). Catalysed by D-3-phosphoglycerate dehydrogenase / 2-oxoglutarate reductase: C7M71_021270, C7M71_015090, C7M71_026900.
  O-Phospho-L-serine => L-Cysteine. O-Phospho-L-serine + Hydrogen sulfide <=> L-Cysteine + Orthophosphate (R07274, EC 2.5.1.47). Catalysed by cysteine synthase: C7M71_003515.
  (2R)-3-Sulfolactate <=> 3-Sulfopyruvate. (2R)-3-Sulfolactate + NAD+ <=> 3-Sulfopyruvate + NADH + H+ (R07136, EC 1.1.1.37). Catalysed by malate dehydrogenase: C7M71_011355.

Name of this pathway: Cysteine and methionine metabolism - Peterkaempfera bronchialis
KEGG pathway stri00270
Class: Metabolism > Amino acid metabolism

Cysteine and methionine are sulfur-containing amino acids. Cysteine is synthesized from serine through different pathways in different organism groups. In bacteria and plants, cysteine is converted from serine (via acetylserine) by transfer of hydrogen sulfide. In animals, methionine-derived homocysteine is used as sulfur source and its condensation product with serine (cystathionine) is converted to cysteine. Cysteine is metabolized to pyruvate in multiple routes. Methionine is an essential amino acid, which animals cannot synthesize. In bacteria and plants, methionine is synthesized from aspartate. S-Adenosylmethionine (SAM), synthesized from methionine and ATP, is a methyl group donor in many important transfer reactions including DNA methylation for regulation of gene expression. SAM may also be used to regenerate methionine in the methionine salvage pathway.

Modules complete in this genome:
  Methionine biosynthesis, aspartate => homoserine => methionine (M00017)
